16bestgem Desmarestia herbacea MALE: reactive oxygen species degradation
Organism: Desmarestia herbacea
4 reactions and 39 genes.

reaction | equation | compartment | EC | gene rule | PMID
hydrogen-peroxide:hydrogen-peroxide oxidoreductase | 2 hydrogen peroxide => 2 H2O + dioxygen | cytosol | - | (D_herbacea_M_contig178_4104_1) or (D_herbacea_M_contig110_994_1 and D_herbacea_M_contig418_10559_1 and D_herbacea_M_contig110_992_1) or (D_herbacea_M_contig46_11239_1) or (D_herbacea_M_contig31_8377_1) or (D_herbacea_M_contig108_762_1) | -
Glutathione:hydrogen-peroxide oxidoreductase | 2 glutathione + hydrogen peroxide => glutathione disulfide + 2 H2O | cytosol | - | (D_herbacea_M_contig29_7851_1) or (D_herbacea_M_contig4_10185_1) or (D_herbacea_M_contig62_13507_1) or (D_herbacea_M_contig472_11453_1) or (D_herbacea_M_contig141_2499_1) or (D_herbacea_M_contig301_8210_1) or (D_herbacea_M_contig2_4912_1) or (D_herbacea_M_contig9_15605_1) or (D_herbacea_M_contig301_8207_1) or (D_herbacea_M_contig301_8206_1) or (D_herbacea_M_contig301_8210_1 and D_herbacea_M_contig301_8207_1) or (D_herbacea_M_contig85_15401_1) or (D_herbacea_M_contig63_13604_1) or (D_herbacea_M_contig552_12693_1 and D_herbacea_M_contig552_12694_1 and D_herbacea_M_contig552_12695_1) or (D_herbacea_M_contig39_9901_1) or (D_herbacea_M_contig396_10015_1 and D_herbacea_M_contig396_10016_1 and D_herbacea_M_contig396_10017_1) or (D_herbacea_M_contig349_9160_1) or (D_herbacea_M_contig201_5248_1) or (D_herbacea_M_contig441_10959_1 and D_herbacea_M_contig441_10958_1) | -
Fenton reaction | hydrogen peroxide + Fe2+ => hydroxyl radical + OH- + Fe3+ | cytosol | - | - | -
Superoxide:superoxide oxidoreductase | 2 superoxide + 2 H+ => hydrogen peroxide + dioxygen | cytosol | - | (D_herbacea_M_contig19_4489_1) or (D_herbacea_M_contig204_5318_1) or (D_herbacea_M_contig138_2298_1) or (D_herbacea_M_contig19_4488_1) or (D_herbacea_M_contig5_11776_1) or (D_herbacea_M_contig165_3602_1) or (D_herbacea_M_contig26_6972_1) or (D_herbacea_M_contig110_1039_1) or (D_herbacea_M_contig5_11776_1 and D_herbacea_M_contig19_4488_1 and D_herbacea_M_contig19_4489_1) or (D_herbacea_M_contig19_4488_1 and D_herbacea_M_contig19_4489_1) or (D_herbacea_M_contig11_981_1) | -